Pathway: Biotin metabolism - Aggregatibacter aphrophilus W10433
KEGG pathway aaz00780
Organism: Aggregatibacter aphrophilus W10433 (Prokaryotes > Bacteria > other Gammaproteobacteria > Aggregatibacter)
Projected from a reference pathway through KEGG orthologs, so not all of it need apply to this organism.
Class: Metabolism > Metabolism of cofactors and vitamins

Pimeloyl-ACP biosynthesis, BioC-BioH pathway, malonyl-ACP => pimeloyl-ACP (module M00572, partly present)
Step 1: Malonyl-[acyl-carrier protein] => Malonyl-[acp] methyl ester. S-Adenosyl-L-methionine + Malonyl-[acyl-carrier protein] <=> S-Adenosyl-L-homocysteine + Malonyl-[acp] methyl ester (R09543, EC 2.1.1.197). Catalysed by malonyl-CoA O-methyltransferase: ADJ80_00245.
Step 2: Malonyl-[acp] methyl ester => 3-Ketoglutaryl-[acp] methyl ester. Malonyl-[acp] methyl ester + Malonyl-[acyl-carrier protein] <=> 3-Ketoglutaryl-[acp] methyl ester + CO2 + Acyl-carrier protein (R10115, EC 2.3.1.179, 2.3.1.41). Catalysed by 3-oxoacyl-[acyl-carrier-protein] synthase I: ADJ80_10275, ADJ80_01315, ADJ80_01450; 3-oxoacyl-[acyl-carrier-protein] synthase II: ADJ80_01330.
Step 3: 3-Ketoglutaryl-[acp] methyl ester => 3-Hydroxyglutaryl-[acp] methyl ester. 3-Ketoglutaryl-[acp] methyl ester + NADPH + H+ <=> 3-Hydroxyglutaryl-[acp] methyl ester + NADP+ (R10116, EC 1.1.1.100). Catalysed by 3-oxoacyl-[acyl-carrier protein] reductase: fabG (ADJ80_00215), fabG (ADJ80_01325).
Step 4: 3-Hydroxyglutaryl-[acp] methyl ester => Enoylglutaryl-[acp] methyl ester. 3-Hydroxyglutaryl-[acp] methyl ester <=> Enoylglutaryl-[acp] methyl ester + H2O (R10117, EC 4.2.1.59). Catalysed by 3-hydroxyacyl-[acyl-carrier-protein] dehydratase: ADJ80_00445.
Step 5: Enoylglutaryl-[acp] methyl ester => Glutaryl-[acp] methyl ester. Enoylglutaryl-[acp] methyl ester + NADPH + H+ <=> Glutaryl-[acp] methyl ester + NADP+ (R10118, EC 1.3.1.10). Catalysed by enoyl-[acyl-carrier protein] reductase I: ADJ80_06470.
Step 6: Glutaryl-[acp] methyl ester => 3-Ketopimeloyl-[acp] methyl ester. Glutaryl-[acp] methyl ester + Malonyl-[acyl-carrier protein] <=> 3-Ketopimeloyl-[acp] methyl ester + CO2 + Acyl-carrier protein (R10119, EC 2.3.1.179, 2.3.1.41). Catalysed by 3-oxoacyl-[acyl-carrier-protein] synthase I: ADJ80_10275, ADJ80_01315, ADJ80_01450; 3-oxoacyl-[acyl-carrier-protein] synthase II: ADJ80_01330.
Step 7: 3-Ketopimeloyl-[acp] methyl ester => 3-Hydroxypimeloyl-[acp] methyl ester. 3-Ketopimeloyl-[acp] methyl ester + NADPH + H+ <=> 3-Hydroxypimeloyl-[acp] methyl ester + NADP+ (R10120, EC 1.1.1.100). Catalysed by 3-oxoacyl-[acyl-carrier protein] reductase: fabG.
Step 8: 3-Hydroxypimeloyl-[acp] methyl ester => Enoylpimeloyl-[acp] methyl ester. 3-Hydroxypimeloyl-[acp] methyl ester <=> Enoylpimeloyl-[acp] methyl ester + H2O (R10121, EC 4.2.1.59). Catalysed by 3-hydroxyacyl-[acyl-carrier-protein] dehydratase: ADJ80_00445.
Step 9: Enoylpimeloyl-[acp] methyl ester => Pimeloyl-[acyl-carrier protein] methyl ester. Enoylpimeloyl-[acp] methyl ester + NADPH + H+ <=> Pimeloyl-[acyl-carrier protein] methyl ester + NADP+ (R10122, EC 1.3.1.10). Catalysed by enoyl-[acyl-carrier protein] reductase I: ADJ80_06470.
Step 10: Pimeloyl-[acyl-carrier protein] methyl ester => Pimeloyl-[acyl-carrier protein]. Reaction R09725. No gene is listed for this step.

Further reactions
  7,8-Diaminononanoate => Dethiobiotin. ATP + 7,8-Diaminononanoate + CO2 <=> ADP + Orthophosphate + Dethiobiotin (R03182, EC 6.3.3.3). Catalysed by dethiobiotin synthetase: ADJ80_08305.
  Dethiobiotin => Biotin. Dethiobiotin + Sulfur donor + 2 S-Adenosyl-L-methionine + 2 e- + 2 H+ <=> Biotin + 2 L-Methionine + 2 5'-Deoxyadenosine (R01078, EC 2.8.1.6). Catalysed by biotin synthase: ADJ80_06945.
  8-Amino-7-(carboxyamino)nonanoate => Dethiobiotin. 8-Amino-7-(carboxyamino)nonanoate + ATP <=> Dethiobiotin + ADP + Orthophosphate (R12934, EC 6.3.3.3). Catalysed by dethiobiotin synthetase: ADJ80_08305.
  Biotin => Biotinyl-5'-AMP. ATP + Biotin <=> Diphosphate + Biotinyl-5'-AMP (R01074, EC 6.3.4.15). Catalysed by BirA family transcriptional regulator, biotin operon repressor / biotin---[acetyl-CoA-carboxylase] ligase: ADJ80_06910.
  Biotinyl-5'-AMP => Holo-[carboxylase]. Biotinyl-5'-AMP + Apo-[carboxylase] <=> AMP + Holo-[carboxylase] (R05145, EC 6.3.4.15). Catalysed by BirA family transcriptional regulator, biotin operon repressor / biotin---[acetyl-CoA-carboxylase] ligase: ADJ80_06910.
